# Protein translocation > chloroplast > outer envelope TOC translocation system > preprotein receptor (Toc64-III)

Organism: Citrus clementina
Source: MapMan bin assignment (PLAZA 5.0)

Genes assigned to this bin (1):
- LOC18056059 (outer envelope protein 64, chloroplastic)

Identifier: 23.1.2.4
Parent bin: Protein translocation > chloroplast > outer envelope TOC translocation system
